Organism: Paraburkholderia tuberum. Proteins placed by automatic annotation (unreviewed entries).

Sub-pathway: CoA from (R)-pantothenate
Step 1 of 5: pantothenate kinase (EC 2.7.1.33). Genes: coaX (SAMN05445850_1865, A0A1H1E231)
  (R)-pantothenate + ATP = (R)-4'-phosphopantothenate + ADP + H(+) [RHEA:16373]
Step 3 of 5: phosphopantothenoylcysteine decarboxylase (EC 4.1.1.36); phosphopantothenate--cysteine ligase (CTP) (EC 6.3.2.5). Genes: coaBC (SAMN05445850_0808, A0A1H1BCQ5)
  N-[(R)-4-phosphopantothenoyl]-L-cysteine + H(+) = (R)-4'-phosphopantetheine + CO2 [RHEA:16793]
  (R)-4'-phosphopantothenate + L-cysteine + CTP = N-[(R)-4-phosphopantothenoyl]-L-cysteine + CMP + diphosphate + H(+) [RHEA:19397]
Step 4 of 5: pantetheine-phosphate adenylyltransferase (EC 2.7.7.3). Genes: coaD (SAMN05445850_1942, A0A1H1EAP8)
  (R)-4'-phosphopantetheine + ATP + H(+) = 3'-dephospho-CoA + diphosphate [RHEA:19801]
Step 5 of 5: dephospho-CoA kinase (EC 2.7.1.24). Genes: coaE (SAMN05445850_1114, A0A1H1C7B1)
  3'-dephospho-CoA + ATP = ADP + CoA + H(+) [RHEA:18245]

Pathway: coenzyme A biosynthesis (cofactor biosynthesis) in Paraburkholderia tuberum.
